# Lysine biosynthesis - Dyella jiangningensis
KEGG pathway dji00300
Organism: Dyella jiangningensis (Prokaryotes > Bacteria > other Gammaproteobacteria > Dyella)
The steps and any description are KEGG's general ones. This genome's genes are matched to them by orthology.
Class: Metabolism > Amino acid metabolism

Lysine biosynthesis, succinyl-DAP pathway, aspartate => lysine (module M00016, complete in this genome)
(1) L-Aspartate => 4-Phospho-L-aspartate. ATP + L-Aspartate <=> ADP + 4-Phospho-L-aspartate (R00480, EC 2.7.2.4). Catalysed by bifunctional diaminopimelate decarboxylase / aspartate kinase: CH75_01985.
(2) 4-Phospho-L-aspartate => L-Aspartate 4-semialdehyde. L-Aspartate 4-semialdehyde + Orthophosphate + NADP+ <=> 4-Phospho-L-aspartate + NADPH + H+ (R02291, EC 1.2.1.11). Catalysed by aspartate-semialdehyde dehydrogenase: CH75_11920.
(3) L-Aspartate 4-semialdehyde => (2S,4S)-4-Hydroxy-2,3,4,5-tetrahydrodipicolinate. L-Aspartate 4-semialdehyde + Pyruvate <=> (2S,4S)-4-Hydroxy-2,3,4,5-tetrahydrodipicolinate + H2O (R10147, EC 4.3.3.7). Catalysed by 4-hydroxy-tetrahydrodipicolinate synthase: CH75_04180.
(4) (2S,4S)-4-Hydroxy-2,3,4,5-tetrahydrodipicolinate => 2,3,4,5-Tetrahydrodipicolinate. 2,3,4,5-Tetrahydrodipicolinate + NAD+ + H2O <=> (2S,4S)-4-Hydroxy-2,3,4,5-tetrahydrodipicolinate + NADH + H+ (R04198, EC 1.17.1.8). Catalysed by 4-hydroxy-tetrahydrodipicolinate reductase: CH75_06075. Alternatively: 2,3,4,5-Tetrahydrodipicolinate + NADP+ + H2O <=> (2S,4S)-4-Hydroxy-2,3,4,5-tetrahydrodipicolinate + NADPH + H+ (R04199, EC 1.17.1.8). Catalysed by 4-hydroxy-tetrahydrodipicolinate reductase: CH75_06075.
(5) 2,3,4,5-Tetrahydrodipicolinate => N-Succinyl-2-L-amino-6-oxoheptanedioate. Succinyl-CoA + 2,3,4,5-Tetrahydrodipicolinate + H2O <=> CoA + N-Succinyl-2-L-amino-6-oxoheptanedioate (R04365, EC 2.3.1.117). Catalysed by 2,3,4,5-tetrahydropyridine-2,6-dicarboxylate N-succinyltransferase: dapD (CH75_14150).
(6) N-Succinyl-2-L-amino-6-oxoheptanedioate <=> N-Succinyl-LL-2,6-diaminoheptanedioate. N-Succinyl-LL-2,6-diaminoheptanedioate + 2-Oxoglutarate <=> N-Succinyl-2-L-amino-6-oxoheptanedioate + L-Glutamate (R04475, EC 2.6.1.17). Catalysed by acetylornithine/N-succinyldiaminopimelate aminotransferase: CH75_22600.
(7) N-Succinyl-LL-2,6-diaminoheptanedioate => LL-2,6-Diaminoheptanedioate. N-Succinyl-LL-2,6-diaminoheptanedioate + H2O <=> Succinate + LL-2,6-Diaminoheptanedioate (R02734, EC 3.5.1.18). Catalysed by succinyl-diaminopimelate desuccinylase: CH75_14130.
(8) LL-2,6-Diaminoheptanedioate <=> meso-2,6-Diaminoheptanedioate (R02735, EC 5.1.1.7). Catalysed by diaminopimelate epimerase: CH75_20235.
(9) meso-2,6-Diaminoheptanedioate => L-Lysine. meso-2,6-Diaminoheptanedioate <=> L-Lysine + CO2 (R00451, EC 4.1.1.20). Catalysed by diaminopimelate decarboxylase: CH75_22840; bifunctional diaminopimelate decarboxylase / aspartate kinase: CH75_01985.

Further reactions
- meso-2,6-Diaminoheptanedioate => UDP-N-acetylmuramoyl-L-alanyl-gamma-D-glutamyl-meso-2,6-diaminopimelate. ATP + UDP-N-acetylmuramoyl-L-alanyl-D-glutamate + meso-2,6-Diaminoheptanedioate <=> ADP + Orthophosphate + UDP-N-acetylmuramoyl-L-alanyl-gamma-D-glutamyl-meso-2,6-diaminopimelate (R02788, EC 6.3.2.13). Catalysed by UDP-N-acetylmuramoyl-L-alanyl-D-glutamate--2,6-diaminopimelate ligase: CH75_16510.
- UDP-N-acetylmuramoyl-L-alanyl-gamma-D-glutamyl-meso-2,6-diaminopimelate => UDP-N-acetylmuramoyl-L-alanyl-D-glutamyl-6-carboxy-L-lysyl-D-alanyl-D-alanine. ATP + UDP-N-acetylmuramoyl-L-alanyl-gamma-D-glutamyl-meso-2,6-diaminopimelate + D-Alanyl-D-alanine <=> ADP + Orthophosphate + UDP-N-acetylmuramoyl-L-alanyl-D-glutamyl-6-carboxy-L-lysyl-D-alanyl-D-alanine (R04617, EC 6.3.2.10). Catalysed by UDP-N-acetylmuramoyl-tripeptide--D-alanyl-D-alanine ligase: CH75_16505.
- L-Homoserine <=> L-Aspartate 4-semialdehyde. L-Homoserine + NAD+ <=> L-Aspartate 4-semialdehyde + NADH + H+ (R01773, EC 1.1.1.3). Catalysed by homoserine dehydrogenase: CH75_24440, CH75_01360, CH75_21240.
- L-Homoserine <=> L-Aspartate 4-semialdehyde. L-Homoserine + NADP+ <=> L-Aspartate 4-semialdehyde + NADPH + H+ (R01775, EC 1.1.1.3). Catalysed by homoserine dehydrogenase: CH75_24440, CH75_01360, CH75_21240.

Modules complete in this genome
- Lysine biosynthesis, succinyl-DAP pathway, aspartate => lysine (M00016)
